MapMan bin: Protein modification > phosphorylation > CMGC protein kinase superfamily > CDK protein kinase families > protein kinase (CDKD/CDK7)
Species: Anthoceros agrestis
Database: MapMan bin assignment (PLAZA 5.0)
Identifier: 18.4.3.1.4
Parent bin: Protein modification > phosphorylation > CMGC protein kinase superfamily > CDK protein kinase families

Genes assigned to this bin (1):
- AagrBONN_evm.TU.Sc2ySwM_228.1705
